Taurine and hypotaurine metabolism in Nocardia huaxiensis
Subsystem of 2755382.3 (emmamglass/ProbioticsAndWomensHealth), a genome-scale metabolic model of Nocardia huaxiensis. It holds 7 reactions and 8 genes.
The model file names no subsystems; reactions are grouped by the subsystem or pathway that their identifiers have in BiGG, VMH, KEGG or MetaCyc, so a group may be only a fragment of its pathway.
The model names genes by KEGG entries, such as nod:FOH10_33425. These are probably homologs, not this organism's own genes.

1. Acetate Kinase (Ec:2.7.2.1) (rxn34299_c), EC 2.7.2.15
   ATP + Acetate ⇌ ADP + Acetylphosphate  (cytosol)
   Genes: nod:FOH10_33425

2. Acetyl-Coa:Phosphate Acetyltransferase (rxn34298_c), EC 2.3.1.8
   Phosphate + Acetyl-CoA ⇌ CoA + Acetylphosphate  (cytosol)
   Genes: nod:FOH10_33420

3. 3-Sulfino-L-alanine carboxy-lyase (rxn01784_c), EC 4.1.1.15, 4.1.1.29
   H+ + 3-Sulfinoalanine → Hypotaurine + CO2  (cytosol)
   Genes: nsr:NS506_01353

4. 3-Sulfo-L-Alanine Carboxy-Lyase (Taurine-Forming) (rxn01231_c), EC 4.1.1.-, 4.1.1.15, 4.1.1.29
   H+ + L-Cysteate → CO2 + Taurine  (cytosol)
   Genes: nsr:NS506_01353

5. (5-L-Glutamyl)-Peptide:Taurine 5-Glutamyltransferase (rxn06025_c), EC 2.3.2.2
   Taurine + (5-L-Glutamyl)-peptide ⇌ 5-Glutamyl-taurine + Peptide  (cytosol)
   Genes: amd:AMED_0106 or roo:G5S37_31785 or nod:FOH10_17090

6. Taurine, 2-oxoglutarate:O2 oxidoreductase (sulfite-forming) (rxn03630_c), EC 1.14.11.17
   O2 + 2-Oxoglutarate + Taurine → Aminoacetaldehyde + CO2 + Succinate + Sulfite  (cytosol)
   Genes: acc:BDGL_001190

7. Taurine:2-oxoglutarate aminotransferase (rxn01233_c), EC 2.6.1.55
   2-Oxoglutarate + Taurine ⇌ Sulfoacetaldehyde + L-Glutamate  (cytosol)
   Genes: nsr:NS506_06337

Genes: amd:AMED_0106, roo:G5S37_31785, nod:FOH10_17090, nod:FOH10_33425, acc:BDGL_001190, nod:FOH10_33420, nsr:NS506_06337, nsr:NS506_01353